Organism: Limnobaculum parvum. Proteins placed by automatic annotation (unreviewed entries).

Sub-pathway: dimethylallyl diphosphate from (2E)-4-hydroxy-3-methylbutenyl diphosphate
Step 1 of 1: 4-hydroxy-3-methylbut-2-enyl diphosphate reductase (EC 1.17.7.4). Genes: ispH (HYN51_05855, A0A2Y9TWV6)
  dimethylallyl diphosphate + 2 oxidized [2Fe-2S]-[ferredoxin] + H2O = (2E)-4-hydroxy-3-methylbut-2-enyl diphosphate + 2 reduced [2Fe-2S]-[ferredoxin] + 2 H(+) [RHEA:24825]
  isopentenyl diphosphate + 2 oxidized [2Fe-2S]-[ferredoxin] + H2O = (2E)-4-hydroxy-3-methylbut-2-enyl diphosphate + 2 reduced [2Fe-2S]-[ferredoxin] + 2 H(+) [RHEA:24488]

Pathway: dimethylallyl diphosphate biosynthesis (isoprenoid biosynthesis) in Limnobaculum parvum.
